Pathway: Histidine metabolism - Thalassiosira pseudonana
KEGG pathway tps00340
Organism: Thalassiosira pseudonana (Eukaryotes > Protists > Stramenopiles > Diatoms)
Genes are placed on KEGG's reference pathway by orthology. The organism may not use every step.
Class: Metabolism > Amino acid metabolism

## Histidine biosynthesis, PRPP => histidine (module M00026, complete in this genome)
Step 1: 5-Phospho-alpha-D-ribose 1-diphosphate <=> 1-(5-Phospho-D-ribosyl)-ATP. 1-(5-Phospho-D-ribosyl)-ATP + Diphosphate <=> ATP + 5-Phospho-alpha-D-ribose 1-diphosphate (R01071, EC 2.4.2.17). Catalysed by ATP phosphoribosyltransferase: THAPSDRAFT_41178.
Step 2: 1-(5-Phospho-D-ribosyl)-ATP => Phosphoribosyl-AMP. 1-(5-Phospho-D-ribosyl)-ATP + H2O <=> Phosphoribosyl-AMP + Diphosphate (R04035, EC 3.6.1.31). Catalysed by phosphoribosyl-ATP pyrophosphohydrolase / phosphoribosyl-AMP cyclohydrolase / histidinol dehydrogenase: THAPSDRAFT_268256.
Step 3: Phosphoribosyl-AMP => 5-(5-Phospho-D-ribosylaminoformimino)-1-(5-phosphoribosyl)-imidazole-4-carboxamide. Phosphoribosyl-AMP + H2O <=> 5-(5-Phospho-D-ribosylaminoformimino)-1-(5-phosphoribosyl)-imidazole-4-carboxamide (R04037, EC 3.5.4.19). Catalysed by phosphoribosyl-ATP pyrophosphohydrolase / phosphoribosyl-AMP cyclohydrolase / histidinol dehydrogenase: THAPSDRAFT_268256.
Step 4: 5-(5-Phospho-D-ribosylaminoformimino)-1-(5-phosphoribosyl)-imidazole-4-carboxamide <=> N-(5'-Phospho-D-1'-ribulosylformimino)-5-amino-1-(5''-phospho-D-ribosyl)-4-imidazolecarboxamide (R04640, EC 5.3.1.16). Catalysed by phosphoribosylformimino-5-aminoimidazole carboxamide ribotide isomerase: THAPSDRAFT_10559.
Step 5: N-(5'-Phospho-D-1'-ribulosylformimino)-5-amino-1-(5''-phospho-D-ribosyl)-4-imidazolecarboxamide => D-erythro-1-(Imidazol-4-yl)glycerol 3-phosphate. N-(5'-Phospho-D-1'-ribulosylformimino)-5-amino-1-(5''-phospho-D-ribosyl)-4-imidazolecarboxamide + L-Glutamine <=> D-erythro-1-(Imidazol-4-yl)glycerol 3-phosphate + 1-(5'-Phosphoribosyl)-5-amino-4-imidazolecarboxamide + L-Glutamate (R04558, EC 4.3.2.10). Catalysed by imidazole glycerol-phosphate synthase: hisH (THAPSDRAFT_30478).
Step 6: D-erythro-1-(Imidazol-4-yl)glycerol 3-phosphate => 3-(Imidazol-4-yl)-2-oxopropyl phosphate. D-erythro-1-(Imidazol-4-yl)glycerol 3-phosphate <=> 3-(Imidazol-4-yl)-2-oxopropyl phosphate + H2O (R03457, EC 4.2.1.19). Catalysed by imidazoleglycerol-phosphate dehydratase: THAPSDRAFT_33348.
Step 7: 3-(Imidazol-4-yl)-2-oxopropyl phosphate <=> L-Histidinol phosphate. L-Histidinol phosphate + 2-Oxoglutarate <=> 3-(Imidazol-4-yl)-2-oxopropyl phosphate + L-Glutamate (R03243, EC 2.6.1.9). Catalysed by histidinol-phosphate aminotransferase: THAPSDRAFT_26560.
Step 8: L-Histidinol phosphate => L-Histidinol. L-Histidinol phosphate + H2O <=> L-Histidinol + Orthophosphate (R03013, EC 3.1.3.15). Catalysed by inositol-phosphate phosphatase / L-galactose 1-phosphate phosphatase / histidinol-phosphatase: THAPSDRAFT_31846.
Step 9: L-Histidinol => L-Histidinal. L-Histidinol + NAD+ <=> L-Histidinal + NADH + H+ (R03012, EC 1.1.1.23). Catalysed by phosphoribosyl-ATP pyrophosphohydrolase / phosphoribosyl-AMP cyclohydrolase / histidinol dehydrogenase: THAPSDRAFT_268256.
Step 10: L-Histidinal => L-Histidine. L-Histidinal + H2O + NAD+ <=> L-Histidine + NADH + H+ (R01163, EC 1.1.1.23). Catalysed by phosphoribosyl-ATP pyrophosphohydrolase / phosphoribosyl-AMP cyclohydrolase / histidinol dehydrogenase: THAPSDRAFT_268256.

## Further reactions
Imidazole-4-acetaldehyde => Imidazole-4-acetate. Imidazole-4-acetaldehyde + NAD+ + H2O <=> Imidazole-4-acetate + NADH + H+ (R04065, EC 1.2.1.3). Catalysed by aldehyde dehydrogenase (NAD+): ALD3 (THAPSDRAFT_21238), ALD1 (THAPSDRAFT_268550), THAPS_35420.
N-Formyl-L-aspartate => L-Aspartate. N-Formyl-L-aspartate + H2O <=> Formate + L-Aspartate (R00526, EC 3.5.1.15). Catalysed by aspartoacylase: THAPSDRAFT_264717.

## Modules complete in this genome
Histidine biosynthesis, PRPP => histidine (M00026)
